Protoheme biosynthesis in Arabidopsis thaliana

Class: Porphyrin-containing compound metabolism. Proteins placed by automatic annotation (unreviewed entries).

Sub-pathway: protoheme from protoporphyrin-IX
Step 1 of 1: protoporphyrin ferrochelatase (EC 4.98.1.1). Genes: FC2 (At2g30390, F4IMT3)
  heme b + 2 H(+) = protoporphyrin IX + Fe(2+) [RHEA:22584]
